DTDP-L-rhamnose biosynthesis in Streptomyces vietnamensis

Class: Carbohydrate biosynthesis. Proteins placed by automatic annotation (unreviewed entries).

Member: dTDP-4-dehydrorhamnose 3,5-epimerase (EC 5.1.3.13). Genes: SVTN_36010 (A0A0B5I8L9)
  dTDP-4-dehydro-6-deoxy-alpha-D-glucose = dTDP-4-dehydro-beta-L-rhamnose [RHEA:16969]
Other members. Genes: SVTN_22060 (A0A0B5IAE0)
